# Phosphotransferase system (PTS) - Parazoarcus communis
KEGG pathway acom02060
Organism: Parazoarcus communis (Prokaryotes > Bacteria > Betaproteobacteria > Parazoarcus)
Projected from a reference pathway through KEGG orthologs, so not all of it need apply to this organism.
Class: Environmental Information Processing > Membrane transport

The phosphoenolpyruvate (PEP)-dependent phosphotransferase system (PTS) is a major mechanism used by bacteria for uptake of carbohydrates, particularly hexoses, hexitols, and disaccharides, where the source of energy is from PEP. The PTS consists of two general components, enzyme I (EI) and histidine phosphocarrier protein (HPr), and of membrane-bound sugar specific permeases (enzymes II). Each enzyme II (EII) complex consists of one or two hydrophobic integral membrane domains (domains C and D) and two hydrophilic domains (domains A and B). EII complexes may exist as distinct proteins or as a single multidomain protein. The PTS catalyzes the uptake of carbohydrates and their conversion into their respective phosphoesters during transport. There are four successive phosphoryl transfers in the PTS. Initial autophosphorylation of EI, using PEP as a substrate, is followed by transfer of the phosphoryl group from EI to HPr. EIIA catalyzes the self-phosphoryl transfer from HPr after which the phosphoryl group is transferred to histidine or cysteine residues of EIIB. The sugar is transported through the membrane-bound EIIC and is phosphorylated by the appropriate sugar-specific EIIB.

Interactions and regulation (reference wiring, genes placed by orthology)
ptsP activates CEW83_17930 [ptsH] by phosphorylation.
CEW83_17930 [ptsH] activates CEW83_17935 [manXa] by phosphorylation.
CEW83_17935 [manXa] is linked to D-Mannose 6-phosphate (relation type not given).
D-Mannose is linked to CEW83_17935 [manXa] (relation type not given).
Nitrogen is linked to ptsN (relation type not given).

Genes
ptsP (CEW83_17925): phosphoenolpyruvate--protein phosphotransferase [K08483; EC 2.7.3.9]
CEW83_17930: phosphocarrier protein HPr [K02784]
CEW83_17935: PTS fructose transporter subunit IIA [K02793; EC 2.7.1.191]
ptsN (CEW83_20175): PTS IIA-like nitrogen-regulatory protein PtsN [K02806; EC 2.7.1.-]
